Galactose metabolism - Marnyiella aurantia
KEGG pathway cbau00052
Organism: Marnyiella aurantia (Prokaryotes > Bacteria > Bacteroidota > Marnyiella)
The steps and any description are KEGG's general ones. This genome's genes are matched to them by orthology.
Only part of this genome's gene assignments is listed here.
Class: Metabolism > Carbohydrate metabolism

UDP-Galf biosynthesis, UDP-Glc => UDP-Galf (module M01004, complete in this genome):
1. UDP-glucose <=> UDP-alpha-D-galactose (R00291, EC 5.1.3.2). Catalysed by UDP-glucose 4-epimerase: galE (H1R16_01485).
2. UDP-alpha-D-galactose <=> UDP-alpha-D-galactofuranose (R00505, EC 5.4.99.9). Catalysed by UDP-galactopyranose mutase: glf (H1R16_02525).

Further reactions:
  D-Tagatose 6-phosphate <=> D-Tagatose 1,6-bisphosphate. D-Tagatose 6-phosphate + ATP <=> D-Tagatose 1,6-bisphosphate + ADP (R03236, EC 2.7.1.11). Catalysed by 6-phosphofructokinase 1: pfkA (H1R16_05280).
  D-Tagatose 6-phosphate <=> D-Tagatose 1,6-bisphosphate. CTP + D-Tagatose 6-phosphate <=> CDP + D-Tagatose 1,6-bisphosphate (R03237, EC 2.7.1.11). Catalysed by 6-phosphofructokinase 1: pfkA.
  D-Tagatose 6-phosphate <=> D-Tagatose 1,6-bisphosphate. UTP + D-Tagatose 6-phosphate <=> UDP + D-Tagatose 1,6-bisphosphate (R03238, EC 2.7.1.11). Catalysed by 6-phosphofructokinase 1: pfkA.
  D-Tagatose 6-phosphate <=> D-Tagatose 1,6-bisphosphate. ITP + D-Tagatose 6-phosphate <=> IDP + D-Tagatose 1,6-bisphosphate (R03239, EC 2.7.1.11). Catalysed by 6-phosphofructokinase 1: pfkA.
  alpha-D-Glucose <=> alpha-D-Glucose 6-phosphate. ATP + alpha-D-Glucose <=> ADP + alpha-D-Glucose 6-phosphate (R01786, EC 2.7.1.2). Catalysed by glucokinase: H1R16_03735; glucokinase: H1R16_07200.
  D-Glucose 1-phosphate <=> alpha-D-Glucose 6-phosphate (R00959, EC 5.4.2.2). Catalysed by phosphoglucomutase: H1R16_01220.

Modules complete in this genome:
  UDP-Galf biosynthesis, UDP-Glc => UDP-Galf (M01004)
